Organism: Elaeis guineensis
Source: PlantRegMap
Method: promoter scan with the factor's binding motif, no further support

Genes with the motif in their promoter (200):
LOC105032453 LOC105032556 LOC105032575 LOC105032667 LOC105032955 LOC105032968 LOC105032990 LOC105033022 LOC105033358 LOC105033443 LOC105033453 LOC105033481 LOC105033604 LOC105033744 LOC105033858 LOC105033957 LOC105034244 LOC105034282 LOC105034338 LOC105034380 LOC105034788 LOC105034818 LOC105034952 LOC105035188 LOC105035253
LOC105035646 LOC105036183 LOC105036202 LOC105036548 LOC105036913 LOC105037586 LOC105037931 LOC105038161 LOC105038254 LOC105038298 LOC105038569 LOC105038676 LOC105038717 LOC105038759 LOC105038884 LOC105038986 LOC105039112 LOC105039305 LOC105039501 LOC105039645 LOC105039658 LOC105039931 LOC105040002 LOC105040041 LOC105040282
LOC105040363 LOC105040467 LOC105040551 LOC105040611 LOC105040711 LOC105040728 LOC105040877 LOC105041146 LOC105041217 LOC105041315 LOC105041408 LOC105041426 LOC105041478 LOC105042012 LOC105042389 LOC105042815 LOC105043146 LOC105043340 LOC105043352 LOC105043365 LOC105043474 LOC105043655 LOC105043678 LOC105043851 LOC105043947
LOC105044059 LOC105044155 LOC105044321 LOC105044328 LOC105044450 LOC105044533 LOC105044627 LOC105044755 LOC105044899 LOC105045156 LOC105045239 LOC105045282 LOC105045627 LOC105046033 LOC105046268 LOC105046430 LOC105046499 LOC105046574 LOC105046628 LOC105046831 LOC105046957 LOC105047060 LOC105047178 LOC105047507 LOC105047727
LOC105047922 LOC105047977 LOC105048355 LOC105048515 LOC105048590 LOC105048772 LOC105048846 LOC105048891 LOC105048940 LOC105048956 LOC105049355 LOC105049501 LOC105049516 LOC105049591 LOC105049684 LOC105049970 LOC105050317 LOC105050435 LOC105050566 LOC105050600 LOC105050655 LOC105050717 LOC105050911 LOC105050943 LOC105051077
LOC105051081 LOC105051109 LOC105051117 LOC105051278 LOC105051352 LOC105051402 LOC105051469 LOC105051577 LOC105051767 LOC105051847 LOC105051927 LOC105052016 LOC105052120 LOC105052167 LOC105052454 LOC105052559 LOC105052568 LOC105052823 LOC105052867 LOC105053048 LOC105053092 LOC105053107 LOC105053242 LOC105053247 LOC105053286
LOC105053930 LOC105053972 LOC105054113 LOC105054121 LOC105054363 LOC105054505 LOC105054974 LOC105055175 LOC105055362 LOC105055591 LOC105055710 LOC105055793 LOC105056028 LOC105056052 LOC105056550 LOC105057188 LOC105057226 LOC105057430 LOC105057728 LOC105057766 LOC105058260 LOC105058439 LOC105058495 LOC105058640 LOC105058717
LOC105058808 LOC105058876 LOC105058900 LOC105058909 LOC105059032 LOC105059092 LOC105059128 LOC105059507 LOC105059712 LOC105060136 LOC105060162 LOC105060300 LOC105060379 LOC105060501 LOC105060704 LOC105060706 LOC105060711 LOC105060870 LOC105060907 LOC105061063 LOC105061064 LOC105061157 LOC105061333 LOC105061576 TRNAR-ACG

Regulon: LOC105058663 targets
Product: transcription factor MYB52
